Riboflavin biosynthesis in Seohaeicola zhoushanensis

Class: Cofactor biosynthesis. Proteins placed by automatic annotation (unreviewed entries).

Sub-pathway: 2-hydroxy-3-oxobutyl phosphate from D-ribulose 5-phosphate
Step 1 of 1: 3,4-dihydroxy-2-butanone-4-phosphate synthase (EC 4.1.99.12). Genes: ribBA (GCM10017056_38830, A0A8J3H168), GCM10017056_36510 (A0A8J3M9L0)
  D-ribulose 5-phosphate = (2S)-2-hydroxy-3-oxobutyl phosphate + formate + H(+) [RHEA:18457]

Sub-pathway: 5-amino-6-(D-ribitylamino)uracil from GTP
Step 1 of 4: GTP cyclohydrolase II (EC 3.5.4.25). Genes: ribA (GCM10017056_02690, A0A8J3GU38)
  GTP + 4 H2O = 2,5-diamino-6-hydroxy-4-(5-phosphoribosylamino)-pyrimidine + formate + 2 phosphate + 3 H(+) [RHEA:23704]
Step 2 of 4: diaminohydroxyphosphoribosylaminopyrimidine deaminase (EC 3.5.4.26); 5-amino-6-(5-phosphoribosylamino)uracil reductase (EC 1.1.1.193). Genes: GCM10017056_38770 (A0A8J3M8Y8)
  2,5-diamino-6-hydroxy-4-(5-phosphoribosylamino)-pyrimidine + H2O + H(+) = 5-amino-6-(5-phospho-D-ribosylamino)uracil + NH4(+) [RHEA:21868]
  5-amino-6-(5-phospho-D-ribitylamino)uracil + NADP(+) = 5-amino-6-(5-phospho-D-ribosylamino)uracil + NADPH + H(+) [RHEA:17845]

Sub-pathway: riboflavin from 2-hydroxy-3-oxobutyl phosphate and 5-amino-6-(D-ribitylamino)uracil
Step 1 of 2: 6,7-dimethyl-8-ribityllumazine synthase (EC 2.5.1.78). Genes: ribH1 (GCM10017056_38840, A0A8J3H1B8), ribH1 (GCM10017056_00500, A0A8J3M329)
  (2S)-2-hydroxy-3-oxobutyl phosphate + 5-amino-6-(D-ribitylamino)uracil = 6,7-dimethyl-8-(1-D-ribityl)lumazine + phosphate + 2 H2O + H(+) [RHEA:26152]
